A KEGG organism pathway
Organism: Leptospira milleri (Prokaryotes > Bacteria > Spirochaetota > Leptospira)
Projected from a reference pathway through KEGG orthologs, so not all of it need apply to this organism.
Only part of this genome's gene assignments is listed here.

[Genes]
* rplA (AB3N58_09195): large subunit ribosomal protein L1 [K02863]
* rplJ (AB3N58_09190): large subunit ribosomal protein L10 [K02864]
* rplK (AB3N58_09200): large subunit ribosomal protein L11 [K02867]
* rplM (AB3N58_06220): 50S ribosomal protein L13 [K02871]
* rplN (AB3N58_09095): large subunit ribosomal protein L14 [K02874]
* rplO (AB3N58_09050): large subunit ribosomal protein L15 [K02876]
* rplP (AB3N58_09110): large subunit ribosomal protein L16 [K02878]
* rplQ (AB3N58_09005): large subunit ribosomal protein L17 [K02879]
* rplR (AB3N58_09065): large subunit ribosomal protein L18 [K02881]
* rplT (AB3N58_11185): large subunit ribosomal protein L20 [K02887]
* rplU (AB3N58_08200): large subunit ribosomal protein L21 [K02888]
* rplV (AB3N58_09120): large subunit ribosomal protein L22 [K02890]
* rplX (AB3N58_09090): large subunit ribosomal protein L24 [K02895]
* AB3N58_01025: 50S ribosomal protein L25/general stress protein Ctc [K02897]
* rpmA (AB3N58_08210): large subunit ribosomal protein L27 [K02899]
* rpmB (AB3N58_04610): large subunit ribosomal protein L28 [K02902]
* rpmC (AB3N58_09105): large subunit ribosomal protein L29 [K02904]
* rplC (AB3N58_09145): large subunit ribosomal protein L3 [K02906]
* rpmD (AB3N58_09055): large subunit ribosomal protein L30 [K02907]
* rpmE (AB3N58_04670): large subunit ribosomal protein L31 [K02909]
* rpmF (AB3N58_12095): large subunit ribosomal protein L32 [K02911]
* rpmG (AB3N58_16905): large subunit ribosomal protein L33 [K02913]
* rpmH (AB3N58_01350): large subunit ribosomal protein L34 [K02914]
* rpmI (AB3N58_11190): large subunit ribosomal protein L35 [K02916]
* rpmJ (AB3N58_09030): large subunit ribosomal protein L36 [K02919]
* rplE (AB3N58_09085): large subunit ribosomal protein L5 [K02931]
* rplL (AB3N58_09185): large subunit ribosomal protein L7/L12 [K02935]
* rplI (AB3N58_09690): large subunit ribosomal protein L9 [K02939]
* rpsK (AB3N58_09020): small subunit ribosomal protein S11 [K02948]
* rpsL (AB3N58_09170): small subunit ribosomal protein S12 [K02950]
* rpsM (AB3N58_09025): small subunit ribosomal protein S13 [K02952]
* rpsO (AB3N58_06990): small subunit ribosomal protein S15 [K02956]
* rpsP (AB3N58_07670): small subunit ribosomal protein S16 [K02959]
* rpsQ (AB3N58_09100): small subunit ribosomal protein S17 [K02961]
* rpsR (AB3N58_09695): small subunit ribosomal protein S18 [K02963]
* rpsS (AB3N58_09125): small subunit ribosomal protein S19 [K02965]
* rpsB (AB3N58_12215): small subunit ribosomal protein S2 [K02967]
* rpsT (AB3N58_02270): 30S ribosomal protein S20 [K02968]
* rpsU (AB3N58_07155): small subunit ribosomal protein S21 [K02970]
* rpsC (AB3N58_09115): small subunit ribosomal protein S3 [K02982]
* rpsD (AB3N58_09015): small subunit ribosomal protein S4 [K02986]
* rpsE (AB3N58_09060): small subunit ribosomal protein S5 [K02988]
* rpsF (AB3N58_09705): small subunit ribosomal protein S6 [K02990]
* rpsG (AB3N58_09165): small subunit ribosomal protein S7 [K02992]
* rpsH (AB3N58_09075): small subunit ribosomal protein S8 [K02994]
* rpsI (AB3N58_06225): small subunit ribosomal protein S9 [K02996]

The pathway described above: Ribosome - Leptospira milleri
KEGG pathway lmil03010
Class: Genetic Information Processing > Translation
